Complex: Predicted complex AGA-RASAL1-RHCG-SH2D3A
Organism: Homo sapiens
Complex Portal accession: CPX-14311

Components:
- RASAL1 (RasGAP-activating-like protein 1, UniProt O95294)
- AGA (N(4)-(beta-N-acetylglucosaminyl)-L-asparaginase, UniProt P20933)
- SH2D3A (SH2 domain-containing protein 3A, UniProt Q9BRG2)
- RHCG (Ammonium transporter Rh type C, UniProt Q9UBD6)

hu.MAP: huMAP3_08011.1
Evidence: machine learning method evidence used in automatic assertion (ECO:0008004)